Organism: Chondrus crispus
Source: MapMan bin assignment (Mercator4 X4, Ensembl Plants 39)

Maturation (1):
CHC_T00008803001

UBA-activating E1 (1):
CHC_T00010007001

UBC-conjugating E2 (6):
CHC_T00005234001 CHC_T00009358001 CHC_T00004841001 CHC_T00005531001 CHC_T00008443001 CHC_T00010346001

E3 activities (26):
CHC_T00000387001, CHC_T00002144001, CHC_T00002451001, CHC_T00002618001, CHC_T00002816001, CHC_T00002851001, CHC_T00003204001, CHC_T00003849001, CHC_T00003966001, CHC_T00004102001, CHC_T00004368001, CHC_T00004499001, CHC_T00004956001, CHC_T00005071001, CHC_T00005498001, CHC_T00005501001, CHC_T00005520001, CHC_T00006190001, CHC_T00006427001, CHC_T00006430001, CHC_T00007036001, CHC_T00007642001, CHC_T00007652001, CHC_T00007799001, CHC_T00007841001,
CHC_T00009192001

Deconjugation (1):
CHC_T00003662001

Lys-63-linked polyubiquitination (2):
CHC_T00008715001, CHC_T00009466001

MapMan bin: Protein degradation > peptide tagging > Ubiquitin (UBQ)-anchor addition (ubiquitylation)
Identifier: 19.4.1
Parent bin: Protein degradation > peptide tagging
Child terms with annotated genes: Protein degradation > peptide tagging > Ubiquitin (UBQ)-anchor addition (ubiquitylation) > UBQ maturation (1); Protein degradation > peptide tagging > Ubiquitin (UBQ)-anchor addition (ubiquitylation) > UBA-activating E1 protein (1); Protein degradation > peptide tagging > Ubiquitin (UBQ)-anchor addition (ubiquitylation) > UBC-conjugating E2 protein (6); Protein degradation > peptide tagging > Ubiquitin (UBQ)-anchor addition (ubiquitylation) > UBQ-ligase E3 activities (26); Protein degradation > peptide tagging > Ubiquitin (UBQ)-anchor addition (ubiquitylation) > UBQ deconjugation (1); Protein degradation > peptide tagging > Ubiquitin (UBQ)-anchor addition (ubiquitylation) > Lys-63-linked polyubiquitination (2)
